Target: Dnajc11
Organism: Mus musculus (translated from human by orthology)
Evidence: text mining, prediction, high-throughput screens or automatic expansion of pathway diagrams; not curated as such by hand
Identifier: Q5U458
Protein name: DnaJ homolog subfamily C member 11

Text-mined or predicted regulation:
1. Cebpa (CCAAT/enhancer-binding protein alpha) regulates transcription of Dnajc11 [PAZAR, DoRothEA confidence D; PMID 20219941]
2. Ctcf (Transcriptional repressor CTCF) regulates transcription of Dnajc11 [ENCODE-proximal, PAZAR, DoRothEA confidence D; PMID 21795385]
3. E2f1 (Transcription factor E2F1) regulates transcription of Dnajc11 [ARACNe-GTEx, PAZAR, DoRothEA confidence D; PMID 21310950]
4. E2f4 (Transcription factor E2F4) regulates transcription of Dnajc11 [ARACNe-GTEx, PAZAR, DoRothEA confidence D; PMID 21247883]
5. Ets1 (Protein C-ets-1) regulates transcription of Dnajc11 [PAZAR, DoRothEA confidence D; PMID 20019798]
6. Gata2 (Endothelial transcription factor GATA-2) regulates transcription of Dnajc11 [PAZAR, DoRothEA confidence D; PMID 21808000]
7. Hnf4a (Hepatocyte nuclear factor 4-alpha) regulates transcription of Dnajc11 [PAZAR, DoRothEA confidence D; PMID 21646355]
8. Transcription factors without a cited paper, each regulates transcription of Dnajc11: E2f6, Egr1, Max [ENCODE-proximal]; Esr1, Fos, Foxp1, Stat1, Znf263 [PAZAR, DoRothEA confidence D]; Hes1, Nfya, Nr2c2, Snapc4 [ReMap, DoRothEA confidence D]